Organism: Citreimonas salinaria. Proteins placed by automatic annotation (unreviewed entries).

Sub-pathway: S-methyl-5-thio-alpha-D-ribose 1-phosphate from S-methyl-5'-thioadenosine (phosphorylase route)
Step 1 of 1: S-methyl-5'-thioadenosine phosphorylase (EC 2.4.2.28). Genes: mtnP (SAMN05444340_11770, A0A1H3MJM0)
  S-methyl-5'-thioadenosine + phosphate = 5-(methylsulfanyl)-alpha-D-ribose 1-phosphate + adenine [RHEA:11852]

Pathway: L-methionine biosynthesis via salvage pathway (amino-acid biosynthesis) in Citreimonas salinaria.
